Organism: Paenibacillus taihuensis. Proteins placed by automatic annotation (unreviewed entries).

Sub-pathway: N(2)-acetyl-L-ornithine from L-glutamate
Step 1 of 4: amino-acid N-acetyltransferase (EC 2.3.1.1); glutamate N-acetyltransferase (EC 2.3.1.35). Genes: argJ (A8990_11455, A0A3D9RX17)
  L-glutamate + acetyl-CoA = N-acetyl-L-glutamate + CoA + H(+) [RHEA:24292]
  N(2)-acetyl-L-ornithine + L-glutamate = N-acetyl-L-glutamate + L-ornithine [RHEA:15349]
Step 2 of 4: acetylglutamate kinase (EC 2.7.2.8). Genes: argB (A8990_11456, A0A3D9S2Z3)
  N-acetyl-L-glutamate + ATP = N-acetyl-L-glutamyl 5-phosphate + ADP [RHEA:14629]
Step 3 of 4: N-acetyl-gamma-glutamyl-phosphate reductase (EC 1.2.1.38). Genes: argC (A8990_11454, A0A3D9RX01)
  N-acetyl-L-glutamate 5-semialdehyde + phosphate + NADP(+) = N-acetyl-L-glutamyl 5-phosphate + NADPH + H(+) [RHEA:21588]
Step 4 of 4: acetylornithine transaminase (EC 2.6.1.11). Genes: argD (A8990_11457, A0A3D9S7K6)
  N(2)-acetyl-L-ornithine + 2-oxoglutarate = N-acetyl-L-glutamate 5-semialdehyde + L-glutamate [RHEA:18049]

Sub-pathway: carbamoyl phosphate from bicarbonate
Step 1 of 1: carbamoyl-phosphate synthase (glutamine-hydrolyzing) (EC 6.3.5.5). Genes: carA (A8990_10237, A0A3D9SN26)
  hydrogencarbonate + L-glutamine + 2 ATP + H2O = carbamoyl phosphate + L-glutamate + 2 ADP + phosphate + 2 H(+) [RHEA:18633]
  L-glutamine + H2O = L-glutamate + NH4(+) [RHEA:15889]
Step 1 of 1: carbamoyl-phosphate synthase (glutamine-hydrolyzing) (EC 6.3.5.5); carbamoyl-phosphate synthase (ammonia) (EC 6.3.4.16). Genes: carB (A8990_10236, A0A3D9SJB0)
  hydrogencarbonate + L-glutamine + 2 ATP + H2O = carbamoyl phosphate + L-glutamate + 2 ADP + phosphate + 2 H(+) [RHEA:18633]
  hydrogencarbonate + NH4(+) + 2 ATP = carbamoyl phosphate + 2 ADP + phosphate + 2 H(+) [RHEA:18029]

Sub-pathway: L-arginine from L-ornithine and carbamoyl phosphate
Step 2 of 3: argininosuccinate synthase (EC 6.3.4.5). Genes: argG (A8990_11459, A0A3D9S3M7)
  L-citrulline + L-aspartate + ATP = 2-(N(omega)-L-arginino)succinate + AMP + diphosphate + H(+) [RHEA:10932]
Step 3 of 3: argininosuccinate lyase (EC 4.3.2.1). Genes: argH (A8990_11460, A0A3D9S6T6)
  2-(N(omega)-L-arginino)succinate = fumarate + L-arginine [RHEA:24020]

Not placed at a step:
Other members. Genes: argR (A8990_12829, A0A3D9QXF6)

Pathway: L-arginine biosynthesis (amino-acid biosynthesis) in Paenibacillus taihuensis.
